One subsystem of EMBL GEMs Curtobacterium pusillum AA3, a genome-scale metabolic model of Curtobacterium pusillum AA3: 102 reactions and 46 genes.
The model file names no subsystems; reactions are grouped by the subsystem or pathway that their identifiers have in BiGG, VMH, KEGG or MetaCyc, so a group may be only a fragment of its pathway.

reaction | equation | compartment | EC | gene rule | PMID
3-oxoacyl-[acyl-carrier-protein] reductase (n-C4:0) | Acetoacetyl-ACP + H+ + NADPH <-> (3R)-3-Hydroxyacyl-[acyl-carrier protein] + NADP+ | cytosol | 1.1.1.100 | WP_079236730.1 or WP_079236994.1 or WP_079237650.1 or WP_079237807.1 or WP_079239464.1 | -
3-hydroxyacyl-[acyl-carrier-protein] dehydratase (n-C4:0) | (3R)-3-Hydroxyacyl-[acyl-carrier protein] -> But-2-enoyl-[acyl-carrier protein] + H2O | cytosol | 4.2.1.58 | - | -
Enoyl-[acyl-carrier-protein] reductase (NADPH) (n-C4:0) | But-2-enoyl-[acyl-carrier protein] + H+ + NADPH -> Butyryl-ACP (n-C4:0ACP) + NADP+ | cytosol | 2.3.1.86 | - | -
3-oxoacyl-[acyl-carrier-protein] synthase (n-C6:0) | Butyryl-ACP (n-C4:0ACP) + H+ + Malonyl-[acyl-carrier protein] -> 3-Oxohexanoyl-[acyl-carrier protein] + Acyl carrier protein + CO2 | cytosol | 2.3.1.86 | WP_079235781.1 or WP_079235898.1 | -
3-oxoacyl-[acyl-carrier-protein] reductase (n-C6:0) | 3-Oxohexanoyl-[acyl-carrier protein] + H+ + NADPH <-> (R)-3-Hydroxyhexanoyl-[acyl-carrier protein] + NADP+ | cytosol | 2.3.1.86 | WP_079236730.1 or WP_079236994.1 or WP_079237650.1 or WP_079237807.1 or WP_079239464.1 | -
3-hydroxyacyl-[acyl-carrier-protein] dehydratase (n-C6:0) | (R)-3-Hydroxyhexanoyl-[acyl-carrier protein] -> H2O + Trans-Hex-2-enoyl-[acyl-carrier protein] | cytosol | 4.2.1.59 | - | -
Enoyl-[acyl-carrier-protein] reductase (NADPH) (n-C6:0) | H+ + NADPH + Trans-Hex-2-enoyl-[acyl-carrier protein] -> Hexanoyl-ACP (n-C6:0ACP) + NADP+ | cytosol | 2.3.1.86 | - | -
3-oxoacyl-[acyl-carrier-protein] synthase (n-C8:0) | H+ + Hexanoyl-ACP (n-C6:0ACP) + Malonyl-[acyl-carrier protein] -> 3-Oxooctanoyl-[acyl-carrier protein] + Acyl carrier protein + CO2 | cytosol | 2.3.1.86 | WP_079235781.1 or WP_079235898.1 | -
3-oxoacyl-[acyl-carrier-protein] reductase (n-C8:0) | 3-Oxooctanoyl-[acyl-carrier protein] + H+ + NADPH <-> (R)-3-Hydroxyoctanoyl-[acyl-carrier protein] + NADP+ | cytosol | 2.3.1.86 | WP_079236730.1 or WP_079236994.1 or WP_079237650.1 or WP_079237807.1 or WP_079239464.1 | -
Acyl-[acyl-carrier-protein] synthetase (n-C14:0) | Acyl carrier protein + ATP + Tetradecanoate (n-C14:0) -> AMP + Myristoyl-ACP (n-C14:0ACP) + Diphosphate | cytosol | 6.2.1.20 | - | -
3-oxoacyl-[acyl-carrier-protein] synthase (n-C16:0) | H+ + Malonyl-[acyl-carrier protein] + Myristoyl-ACP (n-C14:0ACP) -> 3-Oxohexadecanoyl-[acyl-carrier protein] + Acyl carrier protein + CO2 | cytosol | 2.3.1.86 | WP_079235781.1 or WP_079235898.1 | -
3-oxoacyl-[acyl-carrier-protein] reductase (n-C16:0) | 3-Oxohexadecanoyl-[acyl-carrier protein] + H+ + NADPH <-> R-3-hydroxypalmitoyl-[acyl-carrier protein] + NADP+ | cytosol | 2.3.1.86 | WP_079236730.1 or WP_079236994.1 or WP_079237650.1 or WP_079237807.1 or WP_079239464.1 | -
3-hydroxyacyl-[acyl-carrier-protein] dehydratase (n-C16:0) | R-3-hydroxypalmitoyl-[acyl-carrier protein] -> H2O + Trans-Hexadec-2-enoyl-[acyl-carrier protein] | cytosol | 4.2.1.59 | - | -
Enoyl-[acyl-carrier-protein] reductase (NADPH) (n-C16:0) | H+ + NADPH + Trans-Hexadec-2-enoyl-[acyl-carrier protein] -> NADP+ + Palmitoyl-ACP (n-C16:0ACP) | cytosol | 1.3.1.10 | - | -
3-oxoacyl-[acyl-carrier-protein] synthase (n-C18:0) | H+ + Malonyl-[acyl-carrier protein] + Palmitoyl-ACP (n-C16:0ACP) -> 3-Oxooctadecanoyl-[acyl-carrier protein] + Acyl carrier protein + CO2 | cytosol | 2.3.1.41 | WP_079235781.1 or WP_079235898.1 | -
3-oxoacyl-[acyl-carrier-protein] reductase (n-C18:0) | 3-Oxooctadecanoyl-[acyl-carrier protein] + H+ + NADPH <-> (R)-3-Hydroxyoctadecanoyl-[acyl-carrier protein] + NADP+ | cytosol | 1.1.1.100 | WP_079236730.1 or WP_079236994.1 or WP_079237650.1 or WP_079237807.1 or WP_079239464.1 | -
3-hydroxyacyl-[acyl-carrier-protein] dehydratase (n-C18:0) | (R)-3-Hydroxyoctadecanoyl-[acyl-carrier protein] -> H2O + Trans-octadec-2-enoyl-[acyl-carrier protein] | cytosol | 4.2.1.61 | - | -
Enoyl-[acyl-carrier-protein] reductase (NADPH) (n-C18:0) | H+ + NADPH + Trans-octadec-2-enoyl-[acyl-carrier protein] -> NADP+ + Octadecanoyl-ACP (n-C18:0ACP) | cytosol | 1.3.1.10 | - | -
Acyl-[acyl-carrier-protein] synthetase  (n-C14:1) | Acyl carrier protein + ATP + Tetradecenoate (n-C14:1) -> AMP + Diphosphate + Cis-tetradec-7-enoyl-[acyl-carrier protein] (n-C14:1) | cytosol | 6.2.1.20 | - | -
3-oxoacyl-[acyl-carrier-protein] synthase (n-C16:1) | H+ + Malonyl-[acyl-carrier protein] + Cis-tetradec-7-enoyl-[acyl-carrier protein] (n-C14:1) -> 3-oxo-cis-palm-9-eoyl-[acyl-carrier protein] + Acyl carrier protein + CO2 | cytosol | 2.3.1.41 | WP_079235781.1 or WP_079235898.1 | -
3-oxoacyl-[acyl-carrier-protein] reductase (n-C16:1) | 3-oxo-cis-palm-9-eoyl-[acyl-carrier protein] + H+ + NADPH -> (R)-3-hydroxy-cis-palm-9-eoyl-[acyl-carrier protein] + NADP+ | cytosol | 1.1.1.100 | WP_079236730.1 or WP_079236994.1 or WP_079237650.1 or WP_079237807.1 or WP_079239464.1 | -
3-hydroxyacyl-[acyl-carrier-protein] dehydratase (n-C16:1) | (R)-3-hydroxy-cis-palm-9-eoyl-[acyl-carrier protein] -> H2O + Trans-3-cis-9-palmitoleoyl-[acyl-carrier protein] | cytosol | 4.2.1.61 | - | -
Enoyl-[acyl-carrier-protein] reductase (NADPH) (n-C16:1) | H+ + NADPH + Trans-3-cis-9-palmitoleoyl-[acyl-carrier protein] -> Cis-hexadec-9-enoyl-[acyl-carrier protein] (n-C16:1) + NADP+ | cytosol | 1.3.1.10 | - | -
3-oxoacyl-[acyl-carrier-protein] synthase (n-C18:1) | H+ + Cis-hexadec-9-enoyl-[acyl-carrier protein] (n-C16:1) + Malonyl-[acyl-carrier protein] -> 3-oxo-cis-vacc-11-enoyl-[acyl-carrier protein] + Acyl carrier protein + CO2 | cytosol | 2.3.1.179 | WP_079235781.1 or WP_079235898.1 | -
3-oxoacyl-[acyl-carrier-protein] reductase (n-C18:1) | 3-oxo-cis-vacc-11-enoyl-[acyl-carrier protein] + H+ + NADPH -> (R)-3-hydroxy-cis-vacc-11-enoyl-[acyl-carrier protein] + NADP+ | cytosol | 1.1.1.100 | WP_079236730.1 or WP_079236994.1 or WP_079237650.1 or WP_079237807.1 or WP_079239464.1 | -
3-hydroxyacyl-[acyl-carrier-protein] dehydratase (n-C18:1) | (R)-3-hydroxy-cis-vacc-11-enoyl-[acyl-carrier protein] -> H2O + Trans-3-cis-11-vacceoyl-[acyl-carrier protein] | cytosol | 4.2.1.61 | - | -
Enoyl-[acyl-carrier-protein] reductase (NADH) (n-C18:1) | H+ + NADH + Trans-3-cis-11-vacceoyl-[acyl-carrier protein] -> NAD+ + Cis-octadec-11-enoyl-[acyl-carrier protein] (n-C18:1) | cytosol | 1.3.1.9 | - | -
Acyl-[acyl-carrier-protein] synthetase  (n-C16:0) | Acyl carrier protein + ATP + Hexadecanoate (n-C16:0) -> AMP + Palmitoyl-ACP (n-C16:0ACP) + Diphosphate | cytosol | 6.2.1.20 | - | -
Acyl-[acyl-carrier-protein] synthetase  (n-C18:0) | Acyl carrier protein + ATP + Octadecanoate (n-C18:0) -> AMP + Octadecanoyl-ACP (n-C18:0ACP) + Diphosphate | cytosol | 6.2.1.20 | - | -
Acyl-[acyl-carrier-protein] synthetase  (n-C12:0) | Acyl carrier protein + ATP + Dodecanoate (n-C12:0) -> AMP + Dodecanoyl-ACP (n-C12:0ACP) + Diphosphate | cytosol | 6.2.1. | - | -
3-oxoacyl-[acyl-carrier-protein] synthase (n-C14:0) | Dodecanoyl-ACP (n-C12:0ACP) + H+ + Malonyl-[acyl-carrier protein] -> 3-Oxotetradecanoyl-[acyl-carrier protein] + Acyl carrier protein + CO2 | cytosol | 2.3.1.86 | WP_079235781.1 or WP_079235898.1 | -
3-oxoacyl-[acyl-carrier-protein] reductase (n-C14:0) | 3-Oxotetradecanoyl-[acyl-carrier protein] + H+ + NADPH <-> (R)-3-Hydroxytetradecanoyl-[acyl-carrier protein] + NADP+ | cytosol | 2.3.1.86 | WP_079236730.1 or WP_079236994.1 or WP_079237650.1 or WP_079237807.1 or WP_079239464.1 | -
Acyl-[acyl-carrier-protein] synthetase  (n-C10:0) | Acyl carrier protein + ATP + Decanoate (n-C10:0) -> AMP + Decanoyl-ACP (n-C10:0ACP) + Diphosphate | cytosol | 6.2.1.20 | - | -
3-oxoacyl-[acyl-carrier-protein] synthase (n-C12:0) | Decanoyl-ACP (n-C10:0ACP) + H+ + Malonyl-[acyl-carrier protein] -> 3-Oxododecanoyl-[acyl-carrier protein] + Acyl carrier protein + CO2 | cytosol | 2.3.1.86 | WP_079235781.1 or WP_079235898.1 | -
3-oxoacyl-[acyl-carrier-protein] reductase (n-C12:0) | 3-Oxododecanoyl-[acyl-carrier protein] + H+ + NADPH <-> (R)-3-Hydroxydodecanoyl-[acyl-carrier protein] + NADP+ | cytosol | 2.3.1.86 | WP_079236730.1 or WP_079236994.1 or WP_079237650.1 or WP_079237807.1 or WP_079239464.1 | -
Acyl-[acyl-carrier-protein] synthetase  (n-C8:0) | Acyl carrier protein + ATP + Octanoate (n-C8:0) -> AMP + Octanoyl-ACP (n-C8:0ACP) + Diphosphate | cytosol | 6.2.1. | - | -
3-oxoacyl-[acyl-carrier-protein] synthase (n-C10:0) | H+ + Malonyl-[acyl-carrier protein] + Octanoyl-ACP (n-C8:0ACP) -> 3-Oxodecanoyl-[acyl-carrier protein] + Acyl carrier protein + CO2 | cytosol | 2.3.1.86 | WP_079235781.1 or WP_079235898.1 | -
3-oxoacyl-[acyl-carrier-protein] reductase (n-C10:0) | 3-Oxodecanoyl-[acyl-carrier protein] + H+ + NADPH <-> (R)-3-Hydroxydecanoyl-[acyl-carrier protein] + NADP+ | cytosol | 2.3.1.86 | WP_079236730.1 or WP_079236994.1 or WP_079237650.1 or WP_079237807.1 or WP_079239464.1 | -
3-hydroxyacyl-[acyl-carrier-protein] dehydratase (n-C10:0) | (R)-3-Hydroxydecanoyl-[acyl-carrier protein] -> H2O + Trans-Dec-2-enoyl-[acyl-carrier protein] | cytosol | 4.2.1.59 | - | -
Trans-2-decenoyl-ACP isomerase | Trans-Dec-2-enoyl-[acyl-carrier protein] <-> Cis-dec-3-enoyl-[acyl-carrier protein] (n-C10:1) | cytosol | - | - | -
3-oxoacyl-[acyl-carrier-protein] synthase (n-C12:1) | Cis-dec-3-enoyl-[acyl-carrier protein] (n-C10:1) + H+ + Malonyl-[acyl-carrier protein] -> 3-oxo-cis-dodec-5-enoyl-[acyl-carrier protein] + Acyl carrier protein + CO2 | cytosol | 2.3.1.41 | WP_079235781.1 or WP_079235898.1 | -
3-oxoacyl-[acyl-carrier-protein] reductase (n-C12:1) | 3-oxo-cis-dodec-5-enoyl-[acyl-carrier protein] + H+ + NADPH -> (R)-3-hydroxy-cis-dodec-5-enoyl-[acyl-carrier protein] + NADP+ | cytosol | 1.1.1.100 | WP_079236730.1 or WP_079236994.1 or WP_079237650.1 or WP_079237807.1 or WP_079239464.1 | -
3-hydroxyacyl-[acyl-carrier-protein] dehydratase (n-C12:1) | (R)-3-hydroxy-cis-dodec-5-enoyl-[acyl-carrier protein] -> H2O + Trans-3-cis-5-dodecenoyl-[acyl-carrier protein] | cytosol | 4.2.1.61 | - | -
Enoyl-[acyl-carrier-protein] reductase (NADPH) (n-C12:1) | H+ + NADPH + Trans-3-cis-5-dodecenoyl-[acyl-carrier protein] -> Cis-dodec-5-enoyl-[acyl-carrier protein] (n-C12:1) + NADP+ | cytosol | 1.3.1.10 | - | -
3-oxoacyl-[acyl-carrier-protein] synthase (n-C14:1) | Cis-dodec-5-enoyl-[acyl-carrier protein] (n-C12:1) + H+ + Malonyl-[acyl-carrier protein] -> 3-oxo-cis-myristol-7-eoyl-[acyl-carrier protein] + Acyl carrier protein + CO2 | cytosol | 2.3.1.41 | WP_079235781.1 or WP_079235898.1 | -
3-oxoacyl-[acyl-carrier-protein] reductase (n-C14:1) | 3-oxo-cis-myristol-7-eoyl-[acyl-carrier protein] + H+ + NADPH -> (R)-3-hydroxy-cis-myristol-7-eoyl-[acyl-carrier protein] + NADP+ | cytosol | 1.1.1.100 | WP_079236730.1 or WP_079236994.1 or WP_079237650.1 or WP_079237807.1 or WP_079239464.1 | -
3-hydroxyacyl-[acyl-carrier-protein] dehydratase (n-C14:1) | (R)-3-hydroxy-cis-myristol-7-eoyl-[acyl-carrier protein] -> H2O + Trans-3-cis-7-myristoleoyl-[acyl-carrier protein] | cytosol | 4.2.1.61 | - | -
Enoyl-[acyl-carrier-protein] reductase (NADH) (n-C14:1) | H+ + NADH + Trans-3-cis-7-myristoleoyl-[acyl-carrier protein] -> NAD+ + Cis-tetradec-7-enoyl-[acyl-carrier protein] (n-C14:1) | cytosol | 1.3.1.9 | - | -
D-alanine-D-alanine ligase (reversible) | 2 D-Alanine + ATP <-> ADP + D-Alanyl-D-alanine + H+ + Phosphate | cytosol | 6.3.2.4 | WP_079236351.1 or WP_079237590.1 or WP_079238895.1 | -
UDP-N-acetylmuramoyl-L-alanyl-D-glutamyl-meso-2,6-diaminopimeloyl-D-alanyl-D-alanine synthetase | D-Alanyl-D-alanine + ATP + UDP-N-acetylmuramoyl-L-alanyl-D-gamma-glutamyl-meso-2,6-diaminopimelate -> ADP + H+ + Phosphate + UDP-N-acetylmuramoyl-L-alanyl-D-glutamyl-meso-2,6-diaminopimeloyl-D-alanyl-D-alanine | cytosol | 6.3.2.10 | WP_079238833.1 | -
Phospho-N-acetylmuramoyl-pentapeptide-transferase (meso-2,6-diaminopimelate) | Undecaprenyl phosphate + UDP-N-acetylmuramoyl-L-alanyl-D-glutamyl-meso-2,6-diaminopimeloyl-D-alanyl-D-alanine -> Undecaprenyl-diphospho-N-acetylmuramoyl-L-alanyl-D-glutamyl-meso-2,6-diaminopimeloyl-D-alanyl-D-alanine + UMP | cytosol | 2.7.8.13 | WP_079238834.1 | -
UDP-N-acetylglucosamine-N-acetylmuramyl-(pentapeptide)pyrophosphoryl-undecaprenol N-acetylglucosamine transferase | UDP-N-acetyl-D-glucosamine + Undecaprenyl-diphospho-N-acetylmuramoyl-L-alanyl-D-glutamyl-meso-2,6-diaminopimeloyl-D-alanyl-D-alanine -> H+ + Undecaprenyl-diphospho-N-acetylmuramoyl-(N-acetylglucosamine)-L-ala-D-glu-meso-2,6-diaminopimeloyl-D-ala-D-ala + UDP | cytosol | 2.4.1.227 | WP_079238837.1 | -
Fatty-acid-CoA ligase (decanoate transport via vectoral Co-A coupling) | ATP [cytosol] + CoA [cytosol] + Decanoate (n-C10:0) [periplasm] + H+ [periplasm] -> AMP [cytosol] + Decanoyl-CoA (n-C10:0CoA) [cytosol] + H+ [cytosol] + Diphosphate [cytosol] | several | - | WP_079236337.1 or WP_079238364.1 or WP_079238498.1 | -
Fatty-acid-CoA thioesterase (decanoate) | Decanoyl-CoA (n-C10:0CoA) + H2O -> CoA + Decanoate (n-C10:0) + H+ | cytosol | 3.1.2.2 | WP_079238541.1 | -
Fatty-acid-CoA ligase (dodecanoate transport via vectoral Co-A coupling) | ATP [cytosol] + CoA [cytosol] + Dodecanoate (n-C12:0) [periplasm] + H+ [periplasm] -> AMP [cytosol] + Dodecanoyl-CoA (n-C12:0CoA) [cytosol] + H+ [cytosol] + Diphosphate [cytosol] | several | - | WP_079236337.1 or WP_079238364.1 or WP_079238498.1 | -
Fatty-acid-CoA thioesterase (dodecanoate) | Dodecanoyl-CoA (n-C12:0CoA) + H2O -> CoA + Dodecanoate (n-C12:0) + H+ | cytosol | 3.1.2.2 | WP_079238541.1 | -
Fatty-acid-CoA ligase (tetradecanoate transport via vectoral Co-A coupling) | ATP [cytosol] + CoA [cytosol] + H+ [periplasm] + Tetradecanoate (n-C14:0) [periplasm] -> AMP [cytosol] + H+ [cytosol] + Diphosphate [cytosol] + Tetradecanoyl-CoA (n-C14:0CoA) [cytosol] | several | - | WP_079236337.1 or WP_079238364.1 or WP_079238498.1 | -
Fatty-acid-CoA thioesterase (tetradecanoate) | H2O + Tetradecanoyl-CoA (n-C14:0CoA) -> CoA + H+ + Tetradecanoate (n-C14:0) | cytosol | 3.1.2.2 | WP_079238541.1 | -
Fatty-acid-CoA ligase (tetradecenoate transport via vectoral Co-A coupling) | ATP [cytosol] + CoA [cytosol] + H+ [periplasm] + Tetradecenoate (n-C14:1) [periplasm] -> AMP [cytosol] + H+ [cytosol] + Diphosphate [cytosol] + Tetradecenoyl-CoA (n-C14:1CoA) [cytosol] | several | - | WP_079236337.1 or WP_079238364.1 or WP_079238498.1 | -
Fatty-acid-CoA thioesterase (tetradecenoate) | H2O + Tetradecenoyl-CoA (n-C14:1CoA) -> CoA + H+ + Tetradecenoate (n-C14:1) | cytosol | - | WP_079238541.1 | -
Fatty-acid-CoA ligase (hexadecanoate transport via vectoral Co-A coupling) | ATP [cytosol] + CoA [cytosol] + H+ [periplasm] + Hexadecanoate (n-C16:0) [periplasm] -> AMP [cytosol] + H+ [cytosol] + Palmitoyl-CoA (n-C16:0CoA) [cytosol] + Diphosphate [cytosol] | several | - | WP_079236337.1 or WP_079238364.1 or WP_079238498.1 | -
Fatty-acid-CoA thioesterase (hexadecanoate) | H2O + Palmitoyl-CoA (n-C16:0CoA) -> CoA + H+ + Hexadecanoate (n-C16:0) | cytosol | 3.1.2.22 | WP_079238541.1 | -
Fatty-acid-CoA ligase (hexadecenoate transport via vectoral Co-A coupling) | ATP [cytosol] + CoA [cytosol] + H+ [periplasm] + Hexadecenoate (n-C16:1) [periplasm] -> AMP [cytosol] + H+ [cytosol] + Hexadecenoyl-CoA (n-C16:1CoA) [cytosol] + Diphosphate [cytosol] | several | - | WP_079236337.1 or WP_079238364.1 or WP_079238498.1 | -
Fatty-acid-CoA thioesterase (hexadecenoate) | H2O + Hexadecenoyl-CoA (n-C16:1CoA) -> CoA + H+ + Hexadecenoate (n-C16:1) | cytosol | - | WP_079238541.1 | -
Fatty-acid-CoA ligase (octadecanoate transport via vectoral Co-A coupling) | ATP [cytosol] + CoA [cytosol] + H+ [periplasm] + Octadecanoate (n-C18:0) [periplasm] -> AMP [cytosol] + H+ [cytosol] + Diphosphate [cytosol] + Stearoyl-CoA (n-C18:0CoA) [cytosol] | several | - | WP_079236337.1 or WP_079238364.1 or WP_079238498.1 | -
Fatty-acid-CoA thioesterase (octadecanoate) | H2O + Stearoyl-CoA (n-C18:0CoA) -> CoA + H+ + Octadecanoate (n-C18:0) | cytosol | 3.1.2.2 | WP_079238541.1 | -
Fatty-acid-CoA ligase (octadecenoate transport via vectoral Co-A coupling) | ATP [cytosol] + CoA [cytosol] + H+ [periplasm] + Octadecenoate (n-C18:1) [periplasm] -> AMP [cytosol] + H+ [cytosol] + Octadecenoyl-CoA (n-C18:1CoA) [cytosol] + Diphosphate [cytosol] | several | - | WP_079236337.1 or WP_079238364.1 or WP_079238498.1 | -
Fatty-acid-CoA thioesterase (octadecenoate) | H2O + Octadecenoyl-CoA (n-C18:1CoA) -> CoA + H+ + Octadecenoate (n-C18:1) | cytosol | - | WP_079238541.1 | -
Fatty-acid-CoA ligase (hexanoate transport via vectoral Co-A coupling) | ATP [cytosol] + CoA [cytosol] + H+ [periplasm] + Hexanoate (n-C6:0) [periplasm] -> AMP [cytosol] + H+ [cytosol] + Hexanoyl-CoA (n-C6:0CoA) [cytosol] + Diphosphate [cytosol] | several | - | WP_079236337.1 or WP_079238364.1 or WP_079238498.1 | -
Fatty-acid-CoA thioesterase (hexanoate) | H2O + Hexanoyl-CoA (n-C6:0CoA) -> CoA + H+ + Hexanoate (n-C6:0) | cytosol | - | WP_079238541.1 | -
Fatty-acid-CoA ligase (octanoate transport via vectoral Co-A coupling) | ATP [cytosol] + CoA [cytosol] + H+ [periplasm] + Octanoate (n-C8:0) [periplasm] -> AMP [cytosol] + H+ [cytosol] + Octanoyl-CoA (n-C8:0CoA) [cytosol] + Diphosphate [cytosol] | several | - | WP_079236337.1 or WP_079238364.1 or WP_079238498.1 | -
Fatty-acid-CoA thioesterase (octanoate) | H2O + Octanoyl-CoA (n-C8:0CoA) -> CoA + H+ + Octanoate (n-C8:0) | cytosol | - | WP_079238541.1 | -
Glucosamine-1-phosphate N-acetyltransferase | Acetyl-CoA + D-Glucosamine 1-phosphate -> N-Acetyl-D-glucosamine 1-phosphate + CoA + H+ | cytosol | 2.3.1.157 | WP_079238332.1 or WP_079238459.1 | -
UDP-N-acetylglucosamine diphosphorylase | N-Acetyl-D-glucosamine 1-phosphate + H+ + UTP -> Diphosphate + UDP-N-acetyl-D-glucosamine | cytosol | 2.7.7.23 | WP_079238332.1 or WP_079238459.1 | -
UDP-N-acetylglucosamine 1-carboxyvinyltransferase | Phosphoenolpyruvate + UDP-N-acetyl-D-glucosamine -> Phosphate + UDP-N-acetyl-3-O-(1-carboxyvinyl)-D-glucosamine | cytosol | 2.5.1.7 | WP_079236352.1 or WP_079238884.1 | -
UDP-N-acetylenolpyruvoylglucosamine reductase | H+ + NADPH + UDP-N-acetyl-3-O-(1-carboxyvinyl)-D-glucosamine -> NADP+ + UDP-N-acetylmuramate | cytosol | 1.3.1.98 | WP_079236586.1 | -
UDP-N-acetylmuramoyl-L-alanine synthetase | L-Alanine + ATP + UDP-N-acetylmuramate -> ADP + H+ + Phosphate + UDP-N-acetylmuramoyl-L-alanine | cytosol | 6.3.2.8 | WP_079238838.1 | -
UDP-N-acetylmuramoyl-L-alanyl-D-glutamate synthetase | ATP + D-Glutamate + UDP-N-acetylmuramoyl-L-alanine -> ADP + H+ + Phosphate + UDP-N-acetylmuramoyl-L-alanyl-D-glutamate | cytosol | 6.3.2.9 | WP_079238835.1 | -
UDP-N-acetylmuramoyl-L-alanyl-D-glutamyl-meso-2,6-diaminopimelate synthetase | Meso-2,6-Diaminoheptanedioate + ATP + UDP-N-acetylmuramoyl-L-alanyl-D-glutamate -> ADP + H+ + Phosphate + UDP-N-acetylmuramoyl-L-alanyl-D-gamma-glutamyl-meso-2,6-diaminopimelate | cytosol | 6.3.2.13 | WP_079235871.1 or WP_079239268.1 | -
Alpha-D-glucose cytidylyltransferase | CTP + D-Glucose 1-phosphate + H+ <-> Diphosphate + CDP-glucose | cytosol | 2.7.7.33 | - | -
CDP glucose 4 6 dehydratase | CDP-glucose -> H2O + CDP-4-dehydro-6-deoxy-D-glucose | cytosol | 4.2.1.45 | - | -
CDP 4 dehydro 6 deoxyglucose reductase | H+ + NADH + CDP-4-dehydro-6-deoxy-D-glucose -> H2O + NAD+ + CDP-4-dehydro-3-6-dideoxy-D-glucose | cytosol | - | - | -
CDP abequose synthase | H+ + NADH + CDP-4-dehydro-3-6-dideoxy-D-glucose -> NAD+ + CDP-abequose | cytosol | - | - | -
Glucose-1-phosphate thymidylyltransferase | DTTP + D-Glucose 1-phosphate + H+ -> DTDPglucose + Diphosphate | cytosol | 2.7.7.24 | WP_079236454.1 or WP_079238458.1 | -
DTDPglucose 4,6-dehydratase | DTDPglucose -> DTDP-4-dehydro-6-deoxy-D-glucose + H2O | cytosol | 4.2.1.46 | WP_079236449.1 or WP_079236458.1 or WP_079238091.1 or WP_079238544.1 | -
DTDP-4-dehydrorhamnose 3,5-epimerase | DTDP-4-dehydro-6-deoxy-D-glucose -> DTDP-4-dehydro-6-deoxy-L-mannose | cytosol | 5.1.3.13 | WP_079236455.1 | -
DTDP-4-dehydrorhamnose reductase | DTDP-4-dehydro-6-deoxy-L-mannose + H+ + NADPH -> DTDP-L-rhamnose + NADP+ | cytosol | 1.1.1.133 | WP_079236459.1 | -
UTP-glucose-1-phosphate uridylyltransferase (irreversible) | D-Glucose 1-phosphate + H+ + UTP -> Diphosphate + UDPglucose | cytosol | 2.7.7.9 | WP_079237168.1 | -
UDPglucose 6-dehydrogenase | H2O + 2 NAD+ + UDPglucose -> 3 H+ + 2 NADH + UDP-D-glucuronate | cytosol | 1.1.1.22 | WP_079235861.1 | -
Glutamine-fructose-6-phosphate transaminase | D-Fructose 6-phosphate + L-Glutamine -> D-Glucosamine 6-phosphate + L-Glutamate | cytosol | 2.6.1.16 | WP_079236301.1 or WP_079237356.1 | -
Phosphoglucosamine mutase | D-Glucosamine 1-phosphate <-> D-Glucosamine 6-phosphate | cytosol | 5.4.2.10 | WP_079238186.1 | -
Glutamate racemase | D-Glutamate <-> L-Glutamate | cytosol | 5.1.1.3 | WP_079238462.1 | -
Myo-inositol 1-phosphatase | H2O + 1D-myo-Inositol 1-phosphate -> Myo-Inositol + Phosphate | cytosol | 3.1.3.25 | WP_079236591.1 or WP_079238486.1 | -
Murein polymerizing transglycosylase | 2 Undecaprenyl-diphospho-N-acetylmuramoyl-(N-acetylglucosamine)-L-ala-D-glu-meso-2,6-diaminopimeloyl-D-ala-D-ala -> 2 H+ + Two linked disacharide pentapeptide murein units (uncrosslinked, middle of chain) + 2 Undecaprenyl diphosphate | extracellular space | - | WP_079236544.1 | -
Murein crosslinking transpeptidase 1A:(A2pm->D-ala) (periplasm) | Two linked disacharide pentapeptide murein units (uncrosslinked, middle of chain) -> D-Alanine + Two disacharide linked murein units, pentapeptide crosslinked tetrapeptide (A2pm->D-ala) (middle of chain) | extracellular space | - | WP_079236544.1 | -
Murein crosslinking transpeptidase 1B:(A2pm->A2pm) (periplasm) | Two linked disacharide pentapeptide murein units (uncrosslinked, middle of chain) -> D-Alanyl-D-alanine + Two disacharide linked murein units, pentapeptide corsslinked tripeptide (A2pm->A2pm) (middle of chain) | extracellular space | - | WP_079236544.1 | -
Murein polymerizing transglycosylase 2 (three linked units) | Two linked disacharide pentapeptide murein units (uncrosslinked, middle of chain) + Undecaprenyl-diphospho-N-acetylmuramoyl-(N-acetylglucosamine)-L-ala-D-glu-meso-2,6-diaminopimeloyl-D-ala-D-ala -> H+ + Three linked disacharide pentapeptide murein units (uncrosslinked, middle of chain) + Undecaprenyl diphosphate | extracellular space | - | WP_079236544.1 | -
Murein crosslinking transpeptidase 1A:(A2pm->D-ala) (periplasm) | Three linked disacharide pentapeptide murein units (uncrosslinked, middle of chain) -> 2 D-Alanine + Three disacharide linked murein units (pentapeptide crosslinked tetrapeptide (A2pm->D-ala) tetrapeptide corsslinked tetrapeptide (A2pm->D-ala)) (middle of chain) | extracellular space | - | WP_079236544.1 | -
O-antigen Acetyl-Transferase | Acetyl-CoA + Undecaprenyl diphosphate galactose-rhamnose-mannose-abequose -> CoA + Undecaprenyl diphosphate galactose-rhamnose-mannose-abequose-acetyl | cytosol | - | - | -
Undecaprenyl-diphosphatase | H2O + Undecaprenyl diphosphate -> H+ + Phosphate + Undecaprenyl phosphate | cytosol | - | WP_079236075.1 | -
GDP-mannose phyrophosphatase | GDP-D-mannose + H2O -> GMP + 2 H+ + D-Mannose 1-phosphate | cytosol | 3.6.1.21 | WP_079237615.1 | -
Mannose-1-phosphate guanylyltransferase (GDP) | GDP + H+ + D-Mannose 1-phosphate -> GDP-D-mannose + Phosphate | cytosol | 2.7.7.22 | WP_079238964.1 | -

Subsystem: Cell Envelope Biosynthesis